Poly-(R)-3-hydroxybutanoate biosynthesis in Lysobacter soli

Class: Biopolymer metabolism. Proteins placed by automatic annotation (unreviewed entries).

Other members. Genes: phaE (DX912_01240, A0A3D8VJ75), DX912_01235 (A0A3D8VKS3)
